AGORA2 Lactobacillus buchneri CD034: Pyruvate metabolism
Organism: Lactobacillus buchneri CD034
24 reactions and 55 genes.
Reactions are grouped by the subsystem they have in other AGORA2 strains.

reaction | equation | compartment | EC | gene rule | PMID
S-(2-Hydroxyacyl)glutathione hydrolase | Water + S-(2-Hydroxyacyl)glutathione <=> 2-Hydroxy carboxylate + Reduced glutathione | cytoplasm | - | WP_014939559.1 | -
Lactoylglutathione Lyase | Reduced glutathione + methylglyoxal => (R)-S-lactoylglutathionate(1-) | cytoplasm | 4.4.1.5 | LBUCD034_RS11330 | -
Hydroxyacylglutathione Hydrolase | Water + (R)-S-lactoylglutathionate(1-) => Reduced glutathione + proton + D-lactate | cytoplasm | 3.1.2.6 | WP_014939559.1 | -
D-Lactate dehydrogenase irreversible | 2 Ferricytochrome c + D-lactate => 2 Ferrocytochrome C + 2 proton + Pyruvate | cytoplasm | 1.1.2.4, 1.1.2.5 | LBUCD034_RS01550 or LBUCD034_RS07375 or LBUCD034_RS05375 | -
2-aceto-2-hydroxybutanoate synthase | 2-Oxobutanoate + proton + Pyruvate => (S)-2-Aceto-2-hydroxybutanoate + Carbon dioxide | cytoplasm | 2.2.1.6 | WP_014939070.1 | -
D-Lactate Dehydrogenase | D-lactate + Nicotinamide adenine dinucleotide <=> proton + Nicotinamide adenine dinucleotide - reduced + Pyruvate | cytoplasm | 1.1.1.28 | LBUCD034_RS05375 or LBUCD034_RS07375 or LBUCD034_RS01550 or LBUCD034_RS07375 or LBUCD034_RS01550 or LBUCD034_RS05375 | -
pyruvate oxidase | proton + O2 + hydrogenphosphate + Pyruvate => Acetyl phosphate + Carbon dioxide + Hydrogen peroxide | cytoplasm | 1.2.3.3 | LBUCD034_RS11775 or WP_014940827.1 or WP_014940497.1 or LBUCD034_RS01075 or LBUCD034_RS04340 or LBUCD034_RS09740 or WP_014939725.1 or WP_014939235.1 | -
acetate kinase | Acetate + ATP <=> Acetyl phosphate + ADP | cytoplasm | 2.7.2.1 | WP_014940653.1 or WP_014939879.1 or LBUCD034_RS05295 or LBUCD034_RS10675 | -
phosphotransacetylase | Acetyl-CoA + hydrogenphosphate <=> Acetyl phosphate + Coenzyme A | cytoplasm | 2.3.1.8 | WP_014940114.1 or LBUCD034_RS07005 | -
D-lactate dehydrogenase | D-lactate + Ubiquinone-8 => Pyruvate + Ubiquinol-8 | cytoplasm | 1.1.2.4 | LBUCD034_RS05375 or LBUCD034_RS07375 or LBUCD034_RS01550 | -
aldehyde dehydrogenase (aminoacetaldehyde, nad[c]) | Aminoacetaldehyde + Water + Nicotinamide adenine dinucleotide <=> Glycine + 2 proton + Nicotinamide adenine dinucleotide - reduced | cytoplasm | 1.2.1.3 | WP_014939706.1 | -
acetoin dehydrogenase | (R)-Acetoin + Nicotinamide adenine dinucleotide => Diacetyl + proton + Nicotinamide adenine dinucleotide - reduced | cytoplasm | 1.1.1.5 | LBUCD034_RS11925 or LBUCD034_RS02215 | -
(R)-Acetoin racemase | (R)-Acetoin <=> (S)-Acetoin | cytoplasm | - | WP_044502644.1 or LBUCD034_RS06175 or WP_014939998.1 | -
alcohol dehydrogenase (glycerol) | D-Glyceraldehyde + proton + Nicotinamide adenine dinucleotide - reduced <=> Glycerol + Nicotinamide adenine dinucleotide | cytoplasm | 1.1.1.1 | LBUCD034_RS06450 or KE627_RS00940 or WP_014939168.1 or LBUCD034_RS09115 or LBUCD034_RS07090 or KE627_RS06635 or WP_014940894.1 or LBUCD034_RS04225 or LBUCD034_RS10875 | -
alcohol dehydrogenase Propanal | proton + Nicotinamide adenine dinucleotide - reduced + Propanal <=> Nicotinamide adenine dinucleotide + 1-Propanol | cytoplasm | - | LBUCD034_RS03265 or KE627_RS09140 | -
Lactaldehyde Dehydrogenase | Water + (S)-lactaldehyde + Nicotinamide adenine dinucleotide => 2 proton + L-lactate + Nicotinamide adenine dinucleotide - reduced | cytoplasm | 1.2.1.22 | LBUCD034_RS04230 | -
S lactate acetaldehyde lyase formate forming | L-lactate => Acetaldehyde + Formate | cytoplasm | - | LBUCD034_RS08510 | -
acetaldehyde dehydrogenase (acetylating) | Acetaldehyde + Coenzyme A + Nicotinamide adenine dinucleotide <=> Acetyl-CoA + proton + Nicotinamide adenine dinucleotide - reduced | cytoplasm | 1.2.1.10 | LBUCD034_RS10875 | -
Acetyl-CoA:carbon-dioxide ligase (ADP-forming) | Acetyl-CoA + Carboxybiotin-carboxyl-carrier protein => Holocarboxylase (biotin covalent bound to Lys residue of apoC) + Malonyl-CoA | cytoplasm | 6.4.1.2 | LBUCD034_RS08435 and LBUCD034_RS08430 | -
L-Lactate dehydrogenase, irreversible | 2 Ferricytochrome c + L-lactate => 2 Ferrocytochrome C + 2 proton + Pyruvate | cytoplasm | - | LBUCD034_RS01515 or WP_014939311.1 or WP_014939313.1 or LBUCD034_RS01525 or WP_044502660.1 or LBUCD034_RS07950 | -
L-Lactate dehydrogenase (ubiquinone) | L-lactate + Ubiquinone-8 => Pyruvate + Ubiquinol-8 | cytoplasm | 1.1.2.3 | LBUCD034_RS01525 or LBUCD034_RS07950 or WP_044502660.1 or LBUCD034_RS01515 or WP_014939311.1 or WP_014939313.1 | -
L-Lactate dehydrogenase (menaquinone) | L-lactate + Menaquinone 8 => Menaquinol 8 + Pyruvate | cytoplasm | 1.1.2.3 | LBUCD034_RS01525 or LBUCD034_RS07950 or WP_044502660.1 or LBUCD034_RS01515 or WP_014939313.1 or WP_014939311.1 | -
phosphoenolpyruvate carboxylase, reversible | proton + Oxaloacetate + hydrogenphosphate <=> Carbon dioxide + Water + Phosphoenolpyruvate | cytoplasm | 4.1.1.31 | WP_014939715.1 or LBUCD034_RS04290 | -
Pyrophosphate:acetate phosphotransferase | Acetate + Diphosphate => Acetyl phosphate + hydrogenphosphate | cytoplasm | - | LBUCD034_RS02400 or arcC or WP_014939114.1 or LBUCD034_RS00480 or WP_014939336.1 or LBUCD034_RS01670 | -